Pathway: Steroid biosynthesis - Haloterrigena alkaliphila
KEGG pathway hakz00100
Organism: Haloterrigena alkaliphila (Prokaryotes > Archaea > Methanobacteriota > Haloterrigena)
Projected from a reference pathway through KEGG orthologs, so not all of it need apply to this organism.
Class: Metabolism > Lipid metabolism

Reactions
- trans,trans-Farnesyl diphosphate => Presqualene diphosphate. 2 trans,trans-Farnesyl diphosphate <=> Diphosphate + Presqualene diphosphate (R00702, EC 2.5.1.21). Catalysed by farnesyl-diphosphate farnesyltransferase: J0X25_12810.
- Presqualene diphosphate => Squalene. Presqualene diphosphate + NADPH + H+ <=> Diphosphate + Squalene + NADP+ (R02872, EC 2.5.1.21). Catalysed by farnesyl-diphosphate farnesyltransferase: J0X25_12810.
